Organism: Olea europaea
Source: MapMan bin assignment (PLAZA 5.0)

Genes assigned to this bin (4):
Oeu035720.1, Oeu035726.1, Oeu049600.1, Oeu059999.1

MapMan bin: Protein biosynthesis > ribosome biogenesis > rRNA biosynthesis > post-transcriptional rRNA modification > pseudouridylation > H/ACA small nucleolar ribonucleoprotein (snoRNP) rRNA pseudouridylation complex > core component Gar1
Identifier: 17.1.1.2.2.1.2
Parent bin: Protein biosynthesis > ribosome biogenesis > rRNA biosynthesis > post-transcriptional rRNA modification > pseudouridylation > H/ACA small nucleolar ribonucleoprotein (snoRNP) rRNA pseudouridylation complex
